One subsystem of Gut microbiome atlas model msp_1389, a genome-scale metabolic model of unclassified Anaeroplasmataceae (metagenomic species pangenome msp_1389): 3 reactions.
The model file names no subsystems; reactions are grouped by the subsystem or pathway that their identifiers have in BiGG, VMH, KEGG or MetaCyc, so a group may be only a fragment of its pathway.

1. 3'-Phospho-5'-adenylyl sulfate 3'(2')-phosphohydrolase, EC 3.1.3.7
   H2O + 3-phosphoadenylylsulfate → Phosphate + H+ + APS  (cytosol)

2. adenosine 3',5'-bisphosphate,sulfite:oxidized-thioredoxin oxidoreductase, EC 1.8.4.8
   3-phosphoadenylylsulfate + trdrd → Adenosine 3-5-bisphosphate + Sulfite + trdox  (cytosol)

3. Sulfite:oxygen oxidoreductase, EC 1.8.3.1
   H2O + O2 + Sulfite → H2O2 + Sulfate + H+  (cytosol)

Subsystem: Sulfur metabolism